Pathway: Peptidoglycan biosynthesis - Candidatus Cytomitobacter primus
KEGG pathway cpri00550
Organism: Candidatus Cytomitobacter primus (Prokaryotes > Bacteria > Alphaproteobacteria > Cytomitobacter)
Genes are placed on KEGG's reference pathway by orthology. The organism may not use every step.
Class: Metabolism > Glycan biosynthesis and metabolism

Reactions
- UDP-N-acetyl-alpha-D-glucosamine => UDP-N-acetyl-3-(1-carboxyvinyl)-D-glucosamine. Phosphoenolpyruvate + UDP-N-acetyl-alpha-D-glucosamine <=> UDP-N-acetyl-3-(1-carboxyvinyl)-D-glucosamine + Orthophosphate (R00660, EC 2.5.1.7). Catalysed by UDP-N-acetylglucosamine 1-carboxyvinyltransferase: FZC34_01575.
- UDP-N-acetyl-3-(1-carboxyvinyl)-D-glucosamine => UDP-N-acetylmuramate. UDP-N-acetylmuramate + NAD+ <=> UDP-N-acetyl-3-(1-carboxyvinyl)-D-glucosamine + NADH + H+ (R03191, EC 1.3.1.98). Catalysed by UDP-N-acetylmuramate dehydrogenase: murB (FZC34_02065).
- UDP-N-acetylmuramate => UDP-N-acetylmuramoyl-L-alanine. ATP + UDP-N-acetylmuramate + L-Alanine <=> ADP + Orthophosphate + UDP-N-acetylmuramoyl-L-alanine (R03193, EC 6.3.2.8). Catalysed by UDP-N-acetylmuramate--alanine ligase: FZC34_01100.
- UDP-N-acetylmuramoyl-L-alanine => UDP-N-acetylmuramoyl-L-alanyl-D-glutamate. ATP + UDP-N-acetylmuramoyl-L-alanine + D-Glutamate <=> ADP + Orthophosphate + UDP-N-acetylmuramoyl-L-alanyl-D-glutamate (R02783, EC 6.3.2.9). Catalysed by UDP-N-acetylmuramoylalanine--D-glutamate ligase: murD (FZC34_00220).
- UDP-N-acetylmuramoyl-L-alanyl-gamma-D-glutamyl-L-lysine + D-Alanyl-D-alanine => UDPMurNAc(oyl-L-Ala-D-gamma-Glu-L-Lys-D-Ala-D-Ala). ATP + UDP-N-acetylmuramoyl-L-alanyl-gamma-D-glutamyl-L-lysine + D-Alanyl-D-alanine <=> ADP + Orthophosphate + UDPMurNAc(oyl-L-Ala-D-gamma-Glu-L-Lys-D-Ala-D-Ala) (R04573, EC 6.3.2.10). Catalysed by UDP-N-acetylmuramoyl-tripeptide--D-alanyl-D-alanine ligase: FZC34_00230.
- UDPMurNAc(oyl-L-Ala-D-gamma-Glu-L-Lys-D-Ala-D-Ala) + di-trans,poly-cis-Undecaprenyl phosphate => MurAc(oyl-L-Ala-D-gamma-Glu-L-Lys-D-Ala-D-Ala)-diphospho-undecaprenol. UDPMurNAc(oyl-L-Ala-D-gamma-Glu-L-Lys-D-Ala-D-Ala) + di-trans,poly-cis-Undecaprenyl phosphate <=> UMP + MurAc(oyl-L-Ala-D-gamma-Glu-L-Lys-D-Ala-D-Ala)-diphospho-undecaprenol (R05629, EC 2.7.8.13). Catalysed by phospho-N-acetylmuramoyl-pentapeptide-transferase: mraY (FZC34_00225).
- MurAc(oyl-L-Ala-D-gamma-Glu-L-Lys-D-Ala-D-Ala)-diphospho-undecaprenol => Undecaprenyl-diphospho-N-acetylmuramoyl-(N-acetylglucosamine)-L-alanyl-gamma-D-glutamyl-L-lysyl-D-alanyl-D-alanine. MurAc(oyl-L-Ala-D-gamma-Glu-L-Lys-D-Ala-D-Ala)-diphospho-undecaprenol + UDP-N-acetyl-alpha-D-glucosamine <=> Undecaprenyl-diphospho-N-acetylmuramoyl-(N-acetylglucosamine)-L-alanyl-gamma-D-glutamyl-L-lysyl-D-alanyl-D-alanine + UDP (R05662, EC 2.4.1.227). Catalysed by UDP-N-acetylglucosamine--N-acetylmuramyl-(pentapeptide) pyrophosphoryl-undecaprenol N-acetylglucosamine transferase: FZC34_01010.
- UDP-N-acetylmuramoyl-L-alanyl-D-glutamate => UDP-N-acetylmuramoyl-L-alanyl-gamma-D-glutamyl-meso-2,6-diaminopimelate. ATP + UDP-N-acetylmuramoyl-L-alanyl-D-glutamate + meso-2,6-Diaminoheptanedioate <=> ADP + Orthophosphate + UDP-N-acetylmuramoyl-L-alanyl-gamma-D-glutamyl-meso-2,6-diaminopimelate (R02788, EC 6.3.2.13). Catalysed by UDP-N-acetylmuramoyl-L-alanyl-D-glutamate--2,6-diaminopimelate ligase: FZC34_01710.
- UDP-N-acetylmuramoyl-L-alanyl-gamma-D-glutamyl-meso-2,6-diaminopimelate + D-Alanyl-D-alanine => UDP-N-acetylmuramoyl-L-alanyl-D-glutamyl-6-carboxy-L-lysyl-D-alanyl-D-alanine. ATP + UDP-N-acetylmuramoyl-L-alanyl-gamma-D-glutamyl-meso-2,6-diaminopimelate + D-Alanyl-D-alanine <=> ADP + Orthophosphate + UDP-N-acetylmuramoyl-L-alanyl-D-glutamyl-6-carboxy-L-lysyl-D-alanyl-D-alanine (R04617, EC 6.3.2.10). Catalysed by UDP-N-acetylmuramoyl-tripeptide--D-alanyl-D-alanine ligase: FZC34_00230.
- UDP-N-acetylmuramoyl-L-alanyl-D-glutamyl-6-carboxy-L-lysyl-D-alanyl-D-alanine + di-trans,poly-cis-Undecaprenyl phosphate => Undecaprenyl-diphospho-N-acetylmuramoyl-L-alanyl-D-glutamyl-meso-2,6-diaminopimeloyl-D-alanyl-D-alanine. UDP-N-acetylmuramoyl-L-alanyl-D-glutamyl-6-carboxy-L-lysyl-D-alanyl-D-alanine + di-trans,poly-cis-Undecaprenyl phosphate <=> UMP + Undecaprenyl-diphospho-N-acetylmuramoyl-L-alanyl-D-glutamyl-meso-2,6-diaminopimeloyl-D-alanyl-D-alanine (R05630, EC 2.7.8.13). Catalysed by phospho-N-acetylmuramoyl-pentapeptide-transferase: mraY.
- Undecaprenyl-diphospho-N-acetylmuramoyl-L-alanyl-D-glutamyl-meso-2,6-diaminopimeloyl-D-alanyl-D-alanine => Undecaprenyl-diphospho-N-acetylmuramoyl-(N-acetylglucosamine)-L-alanyl-D-glutamyl-meso-2,6-diaminopimeloyl-D-alanyl-D-alanine. Undecaprenyl-diphospho-N-acetylmuramoyl-L-alanyl-D-glutamyl-meso-2,6-diaminopimeloyl-D-alanyl-D-alanine + UDP-N-acetyl-alpha-D-glucosamine <=> Undecaprenyl-diphospho-N-acetylmuramoyl-(N-acetylglucosamine)-L-alanyl-D-glutamyl-meso-2,6-diaminopimeloyl-D-alanyl-D-alanine + UDP (R05032, EC 2.4.1.227). Catalysed by UDP-N-acetylglucosamine--N-acetylmuramyl-(pentapeptide) pyrophosphoryl-undecaprenol N-acetylglucosamine transferase: FZC34_01010.
- UDP-N-acetyl-3-(1-carboxyvinyl)-D-glucosamine => UDP-N-acetylmuramate. UDP-N-acetylmuramate + NADP+ <=> UDP-N-acetyl-3-(1-carboxyvinyl)-D-glucosamine + NADPH + H+ (R03192, EC 1.3.1.98). Catalysed by UDP-N-acetylmuramate dehydrogenase: murB.
- D-Alanine <=> D-Alanyl-D-alanine. ATP + 2 D-Alanine <=> ADP + Orthophosphate + D-Alanyl-D-alanine (R01150, EC 6.3.2.4). Catalysed by D-alanine-D-alanine ligase: FZC34_02050.
- trans,trans-Farnesyl diphosphate => di-trans,poly-cis-Undecaprenyl diphosphate. trans,trans-Farnesyl diphosphate + 8 Isopentenyl diphosphate <=> di-trans,poly-cis-Undecaprenyl diphosphate + 8 Diphosphate (R06447, EC 2.5.1.31). Catalysed by undecaprenyl diphosphate synthase: uppS (FZC34_00255).
- di-trans,poly-cis-Undecaprenyl diphosphate => di-trans,poly-cis-Undecaprenyl phosphate. di-trans,poly-cis-Undecaprenyl diphosphate + H2O <=> di-trans,poly-cis-Undecaprenyl phosphate + Orthophosphate (R05627, EC 3.6.1.27). Catalysed by undecaprenyl-diphosphatase: FZC34_02605.

Other genes on the map
- FZC34_01310: hypothetical protein [K05366; EC 2.4.99.28, 3.4.16.4]
- FZC34_01545: hypothetical protein [K03588; EC 2.4.99.28]
- FZC34_01705: hypothetical protein [K03587; EC 3.4.16.4]
